One subsystem of AGORA2 Clostridium pasteurianum BC1, a genome-scale metabolic model of Clostridium pasteurianum BC1, version 2.01: 14 reactions and 8 genes.

- Glyceraldehyde 3-phosphate + H+ + Pyruvate -> CO2 + 1-deoxy-D-xylulose 5-phosphate in the cytosol. 1-deoxy-D-xylulose 5-phosphate synthase (EC 4.1.3.37), encoded by CLOPA_RS13285.
- 1-deoxy-D-xylulose 5-phosphate + H+ + NADPH <-> 2-C-methyl-D-erythritol 4-phosphate + NADP+ in the cytosol. 1-deoxy-D-xylulose reductoisomerase, reversible (EC 1.1.1.267), encoded by CLOPA_RS12200.
- 2-C-methyl-D-erythritol 4-phosphate + CTP + H+ -> 4-(cytidine 5-diphospho)-2-C-methyl-D-erythritol + Diphosphate in the cytosol. 2-C-methyl-D-erythritol 4-phosphate cytidylyltransferase (EC 2.7.7.60), encoded by CLOPA_RS21420.
- 4-(cytidine 5-diphospho)-2-C-methyl-D-erythritol + ATP -> 2-phospho-4-(cytidine 5-diphospho)-2-C-methyl-D-erythritol + ADP + H+ in the cytosol. 4-(cytidine 5-diphospho)-2-C-methyl-D-erythritol kinase (EC 2.7.1.148), encoded by CLOPA_RS01755.
- 2-phospho-4-(cytidine 5-diphospho)-2-C-methyl-D-erythritol -> 2-C-methyl-D-erythritol 2,4-cyclodiphosphate + CMP in the cytosol. 2-C-methyl-D-erythritol 2,4-cyclodiphosphate synthase (EC 4.6.1.12), encoded by CLOPA_RS01110.
- 2-C-methyl-D-erythritol 2,4-cyclodiphosphate + NADH -> 1-hydroxy-2-methyl-2-(E)-butenyl 4-diphosphate + H2O + NAD+ in the cytosol. 2C-methyl-D-erythritol 2,4 cyclodiphosphate dehydratase (EC 1.17.7.1), encoded by CLOPA_RS12210.
- 1-hydroxy-2-methyl-2-(E)-butenyl 4-diphosphate + H+ + NADH -> Dimethylallyl diphosphate + H2O + NAD+ in the cytosol. 1-hydroxy-2-methyl-2-(E)-butenyl 4-diphosphate reductase (dmpp) (EC 1.17.1.2), encoded by CLOPA_RS12600.
- 1-hydroxy-2-methyl-2-(E)-butenyl 4-diphosphate + H+ + NADPH <-> Dimethylallyl diphosphate + H2O + NADP+ in the cytosol. 4-hydroxy-3-methylbut-2-enyl diphosphate reductase (NADP), reversible (EC 1.17.1.2), encoded by CLOPA_RS12600.
- 1-hydroxy-2-methyl-2-(E)-butenyl 4-diphosphate + H+ + NADH -> H2O + Isopentenyl diphosphate + NAD+ in the cytosol. 1-hydroxy-2-methyl-2-(E)-butenyl 4-diphosphate reductase (ipdp) (EC 1.17.1.2), encoded by CLOPA_RS12600.
- 2-trans,6-trans,10-trans-geranylgeranyl diphosphate(3-) + Isopentenyl diphosphate -> all-trans-Pentaprenyl diphosphate + Diphosphate in the cytosol. geranylgeranyltranstransferase (EC 2.5.1.81), encoded by CLOPA_RS09460.
- Isopentenyl diphosphate + all-trans-Pentaprenyl diphosphate -> all-trans-Hexaprenyl diphosphate + Diphosphate in the cytosol. trans-pentaprenyltranstransferase (EC 2.5.1.90), encoded by CLOPA_RS09460.
- all-trans-Hexaprenyl diphosphate + Isopentenyl diphosphate -> all-trans-Heptaprenyl diphosphate + Diphosphate in the cytosol. trans-hexaprenyltranstransferase (EC 2.5.1.30), encoded by CLOPA_RS09460.
- all-trans-Heptaprenyl diphosphate + Isopentenyl diphosphate -> all-trans-Octaprenyl diphosphate + Diphosphate in the cytosol. all-trans-Heptaprenyltransferase (EC 2.5.1.90), encoded by CLOPA_RS09460.
- 1-hydroxy-2-methyl-2-(E)-butenyl 4-diphosphate + H+ + NADPH -> H2O + Isopentenyl diphosphate + NADP+ in the cytosol. isopentenyl-diphosphateNAD(P)+ oxidoreductase (EC 1.17.1.2), encoded by CLOPA_RS12600.

Subsystem: Terpenoid backbone biosynthesis